Organism: Thermodesulfobacterium commune DSM 2178. Proteins placed by automatic annotation (unreviewed entries).

Sub-pathway: AMP from ADP
Step 1 of 1: adenylate kinase (EC 2.7.4.3). Genes: adk (HL41_05340, A0A075WZU3)
  AMP + ATP = 2 ADP [RHEA:12973]

Pathway: AMP biosynthesis via salvage pathway (purine metabolism) in Thermodesulfobacterium commune DSM 2178.
